# Protein translocation > chloroplast > inner envelope TIC translocation system > translocation channel (Tic110)

Organism: Secale cereale
Source: MapMan bin assignment (PLAZA 5.0)

Genes assigned to this bin (2):
- GWHGASIY001949
- GWHGASIY001950

Identifier: 23.1.3.2
Parent bin: Protein translocation > chloroplast > inner envelope TIC translocation system
